A KEGG organism pathway
Organism: Cervus canadensis (wapiti) (Eukaryotes > Animals > Mammals > Artiodactyla)
The steps and any description are KEGG's general ones. This genome's genes are matched to them by orthology.

Reaction sequence 1:
1. (6Z,9Z,12Z,15Z,18Z,21Z)-Tetracosahexaenoyl-CoA => (2E,6Z,9Z,12Z,15Z,18Z,21Z)-Tetracosaheptaenoyl-CoA. (6Z,9Z,12Z,15Z,18Z,21Z)-Tetracosahexaenoyl-CoA + Oxygen <=> (2E,6Z,9Z,12Z,15Z,18Z,21Z)-Tetracosaheptaenoyl-CoA + Hydrogen peroxide (R07934, EC 1.3.3.6). Catalysed by acyl-CoA oxidase: ACOX1 (122436953), 122451520, ACOX3 (122428505).
2. (2E,6Z,9Z,12Z,15Z,18Z,21Z)-Tetracosaheptaenoyl-CoA => (3R,6Z,9Z,12Z,15Z,18Z,21Z)-3-Hydroxytetracosahexaenoyl-CoA. (3R,6Z,9Z,12Z,15Z,18Z,21Z)-3-Hydroxytetracosahexaenoyl-CoA <=> (2E,6Z,9Z,12Z,15Z,18Z,21Z)-Tetracosaheptaenoyl-CoA + H2O (R07935, EC 4.2.1.119). Catalysed by (3R)-3-hydroxyacyl-CoA dehydrogenase / 3a,7a,12a-trihydroxy-5b-cholest-24-enoyl-CoA hydratase / enoyl-CoA hydratase 2: HSD17B4 (122440074).
3. (3R,6Z,9Z,12Z,15Z,18Z,21Z)-3-Hydroxytetracosahexaenoyl-CoA => (6Z,9Z,12Z,15Z,18Z,21Z)-3-Oxotetracosahexaenoyl-CoA. (3R,6Z,9Z,12Z,15Z,18Z,21Z)-3-Hydroxytetracosahexaenoyl-CoA + NAD+ <=> (6Z,9Z,12Z,15Z,18Z,21Z)-3-Oxotetracosahexaenoyl-CoA + NADH + H+ (R07936, EC 1.1.1.-). Catalysed by (3R)-3-hydroxyacyl-CoA dehydrogenase / 3a,7a,12a-trihydroxy-5b-cholest-24-enoyl-CoA hydratase / enoyl-CoA hydratase 2: HSD17B4.
4. (6Z,9Z,12Z,15Z,18Z,21Z)-3-Oxotetracosahexaenoyl-CoA => (4Z,7Z,10Z,13Z,16Z,19Z)-Docosahexaenoyl-CoA. (4Z,7Z,10Z,13Z,16Z,19Z)-Docosahexaenoyl-CoA + Acetyl-CoA <=> CoA + (6Z,9Z,12Z,15Z,18Z,21Z)-3-Oxotetracosahexaenoyl-CoA (R07937, EC 2.3.1.16, 2.3.1.176). Catalysed by acetyl-CoA acyltransferase 1: ACAA1 (122424473); sterol carrier protein 2: SCP2 (122436963).
5. New starting compound: (6Z,9Z,12Z,15Z,18Z)-Tetracosapentaenoyl-CoA => (2E,6Z,9Z,12Z,15Z,18Z)-Tetracosahexaenoyl-CoA. (6Z,9Z,12Z,15Z,18Z)-Tetracosapentaenoyl-CoA + Oxygen <=> (2E,6Z,9Z,12Z,15Z,18Z)-Tetracosahexaenoyl-CoA + Hydrogen peroxide (R07950, EC 1.3.3.6). Catalysed by acyl-CoA oxidase: ACOX1, 122451520, ACOX3.
6. (2E,6Z,9Z,12Z,15Z,18Z)-Tetracosahexaenoyl-CoA => (3R,6Z,9Z,12Z,15Z,18Z)-3-Hydroxytetracosapentaenoyl-CoA. (3R,6Z,9Z,12Z,15Z,18Z)-3-Hydroxytetracosapentaenoyl-CoA <=> (2E,6Z,9Z,12Z,15Z,18Z)-Tetracosahexaenoyl-CoA + H2O (R07951, EC 4.2.1.119). Catalysed by (3R)-3-hydroxyacyl-CoA dehydrogenase / 3a,7a,12a-trihydroxy-5b-cholest-24-enoyl-CoA hydratase / enoyl-CoA hydratase 2: HSD17B4.
7. (3R,6Z,9Z,12Z,15Z,18Z)-3-Hydroxytetracosapentaenoyl-CoA => (6Z,9Z,12Z,15Z,18Z)-3-Oxotetracosapentaenoyl-CoA. (3R,6Z,9Z,12Z,15Z,18Z)-3-Hydroxytetracosapentaenoyl-CoA + NAD+ <=> (6Z,9Z,12Z,15Z,18Z)-3-Oxotetracosapentaenoyl-CoA + NADH + H+ (R07952, EC 1.1.1.-). Catalysed by (3R)-3-hydroxyacyl-CoA dehydrogenase / 3a,7a,12a-trihydroxy-5b-cholest-24-enoyl-CoA hydratase / enoyl-CoA hydratase 2: HSD17B4.
8. (6Z,9Z,12Z,15Z,18Z)-3-Oxotetracosapentaenoyl-CoA => (4Z,7Z,10Z,13Z,16Z)-Docosapentaenoyl-CoA. (4Z,7Z,10Z,13Z,16Z)-Docosapentaenoyl-CoA + Acetyl-CoA <=> CoA + (6Z,9Z,12Z,15Z,18Z)-3-Oxotetracosapentaenoyl-CoA (R07953, EC 2.3.1.16, 2.3.1.176). Catalysed by acetyl-CoA acyltransferase 1: ACAA1; sterol carrier protein 2: SCP2.

Further reactions:
  (4Z,7Z,10Z,13Z,16Z,19Z)-Docosahexaenoyl-CoA => (4Z,7Z,10Z,13Z,16Z,19Z)-Docosahexaenoic acid. (4Z,7Z,10Z,13Z,16Z,19Z)-Docosahexaenoyl-CoA + H2O <=> CoA + (4Z,7Z,10Z,13Z,16Z,19Z)-Docosahexaenoic acid (R08180, EC 3.1.2.2). Catalysed by acyl-coenzyme A thioesterase 1/2/4: 122443831, 122443835, 122443832, 122443833, 122443834.
  Palmitoyl-CoA => Hexadecanoic acid. Palmitoyl-CoA + H2O <=> CoA + Hexadecanoic acid (R01274, EC 3.1.2.2). Catalysed by acyl-coenzyme A thioesterase 1/2/4: 122443831, 122443835, 122443832, 122443833, 122443834; acyl-coenzyme A thioesterase 7: ACOT7 (122452080).
  Palmitoyl-CoA => 3-Oxostearoyl-CoA + CO2 + CoA. Malonyl-CoA + Palmitoyl-CoA <=> 3-Oxostearoyl-CoA + CoA + CO2 (R07758, EC 2.3.1.199). Catalysed by elongation of very long chain fatty acids protein 6: ELOVL6 (122422063).
  3-Oxostearoyl-CoA + NADPH + H+ => NADP+ + 3-Hydroxyoctadecanoyl-CoA. 3-Oxostearoyl-CoA + NADPH + H+ <=> 3-Hydroxyoctadecanoyl-CoA + NADP+ (R07759, EC 1.1.1.330). Catalysed by 17beta-estradiol 17-dehydrogenase / very-long-chain 3-oxoacyl-CoA reductase: 122421629, HSD17B12 (122450094).
  3-Hydroxyoctadecanoyl-CoA => (2E)-Octadecenoyl-CoA. 3-Hydroxyoctadecanoyl-CoA <=> (2E)-Octadecenoyl-CoA + H2O (R07760, EC 4.2.1.134). Catalysed by very-long-chain (3R)-3-hydroxyacyl-CoA dehydratase: HACD1 (122448495), HACD3 (122443049), HACD4 (122453233), HACD2 (122444645).
  NADPH + H+ + (2E)-Octadecenoyl-CoA => Stearoyl-CoA. (2E)-Octadecenoyl-CoA + NADPH + H+ <=> Stearoyl-CoA + NADP+ (R07761, EC 1.3.1.93). Catalysed by very-long-chain enoyl-CoA reductase: TECR (122440561).
  Stearoyl-CoA => Oleoyl-CoA. Stearoyl-CoA + 2 Ferrocytochrome b5 + Oxygen + 2 H+ <=> Oleoyl-CoA + 2 Ferricytochrome b5 + 2 H2O (R02222, EC 1.14.19.1). Catalysed by stearoyl-CoA desaturase (Delta-9 desaturase): SCD (122446040), SCD5 (122428080).
  Oleoyl-CoA => (9Z)-Octadecenoic acid. Oleoyl-CoA + H2O <=> CoA + (9Z)-Octadecenoic acid (R08176, EC 3.1.2.2). Catalysed by acyl-coenzyme A thioesterase 1/2/4: 122443831, 122443835, 122443832, 122443833, 122443834; acyl-coenzyme A thioesterase 7: ACOT7.
  Linoleoyl-CoA => gamma-Linolenoyl-CoA. Linoleoyl-CoA + 2 Ferrocytochrome b5 + Oxygen + 2 H+ <=> gamma-Linolenoyl-CoA + 2 Ferricytochrome b5 + 2 H2O (R03814, EC 1.14.19.3). Catalysed by acyl-CoA 6-desaturase (Delta-6 desaturase): FADS2 (122431166), 122451127.
  gamma-Linolenoyl-CoA => (6Z,9Z,12Z)-Octadecatrienoic acid. gamma-Linolenoyl-CoA + H2O <=> CoA + (6Z,9Z,12Z)-Octadecatrienoic acid (R08181, EC 3.1.2.2). Catalysed by acyl-coenzyme A thioesterase 1/2/4: 122443831, 122443835, 122443832, 122443833, 122443834; acyl-coenzyme A thioesterase 7: ACOT7.
  Linoleoyl-CoA => Linoleate. Linoleoyl-CoA + H2O <=> CoA + Linoleate (R08177, EC 3.1.2.2). Catalysed by acyl-coenzyme A thioesterase 1/2/4: 122443831, 122443835, 122443832, 122443833, 122443834; acyl-coenzyme A thioesterase 7: ACOT7.
  (9Z,12Z,15Z)-Octadecatrienoyl-CoA => (6Z,9Z,12Z,15Z)-Octadecatetraenoyl-CoA. (9Z,12Z,15Z)-Octadecatrienoyl-CoA + 2 Ferrocytochrome b5 + Oxygen + 2 H+ <=> (6Z,9Z,12Z,15Z)-Octadecatetraenoyl-CoA + 2 Ferricytochrome b5 + 2 H2O (R07933, EC 1.14.19.3). Catalysed by acyl-CoA 6-desaturase (Delta-6 desaturase): FADS2, 122451127.
  (9Z,12Z,15Z)-Octadecatrienoyl-CoA => (9Z,12Z,15Z)-Octadecatrienoic acid. (9Z,12Z,15Z)-Octadecatrienoyl-CoA + H2O <=> CoA + (9Z,12Z,15Z)-Octadecatrienoic acid (R08178, EC 3.1.2.2). Catalysed by acyl-coenzyme A thioesterase 1/2/4: 122443831, 122443835, 122443832, 122443833, 122443834; acyl-coenzyme A thioesterase 7: ACOT7.
  Oleoyl-CoA => (6Z,9Z)-Octadecadienoyl-CoA. Oleoyl-CoA + 2 Ferrocytochrome b5 + Oxygen + 2 H+ <=> (6Z,9Z)-Octadecadienoyl-CoA + 2 Ferricytochrome b5 + 2 H2O (R12167, EC 1.14.19.3). Catalysed by acyl-CoA 6-desaturase (Delta-6 desaturase): FADS2, 122451127.
  Stearoyl-CoA => Octadecanoic acid. Stearoyl-CoA + H2O <=> CoA + Octadecanoic acid (R08174, EC 3.1.2.2). Catalysed by acyl-coenzyme A thioesterase 1/2/4: 122443831, 122443835, 122443832, 122443833, 122443834; acyl-coenzyme A thioesterase 7: ACOT7.
  Eicosanoyl-CoA => Icosanoic acid. Eicosanoyl-CoA + H2O <=> CoA + Icosanoic acid (R08175, EC 3.1.2.2). Catalysed by acyl-coenzyme A thioesterase 1/2/4: 122443831, 122443835, 122443832, 122443833, 122443834.
  (9Z,12Z,15Z,18Z,21Z)-Tetracosapentaenoyl-CoA => (6Z,9Z,12Z,15Z,18Z,21Z)-Tetracosahexaenoyl-CoA. (9Z,12Z,15Z,18Z,21Z)-Tetracosapentaenoyl-CoA + 2 Ferrocytochrome b5 + Oxygen + 2 H+ <=> (6Z,9Z,12Z,15Z,18Z,21Z)-Tetracosahexaenoyl-CoA + 2 Ferricytochrome b5 + 2 H2O (R11110, EC 1.14.19.3). Catalysed by acyl-CoA 6-desaturase (Delta-6 desaturase): FADS2, 122451127.
  (9Z,12Z,15Z,18Z)-Tetracosatetraenoyl-CoA => (6Z,9Z,12Z,15Z,18Z)-Tetracosapentaenoyl-CoA. (9Z,12Z,15Z,18Z)-Tetracosatetraenoyl-CoA + 2 Ferrocytochrome b5 + Oxygen + 2 H+ <=> (6Z,9Z,12Z,15Z,18Z)-Tetracosapentaenoyl-CoA + 2 Ferricytochrome b5 + 2 H2O (R11111, EC 1.14.19.3). Catalysed by acyl-CoA 6-desaturase (Delta-6 desaturase): FADS2, 122451127.
  Icosenoyl-CoA => (8Z,11Z)-Icosadienoyl-CoA. Icosenoyl-CoA + 2 Ferrocytochrome b5 + Oxygen + 2 H+ <=> (8Z,11Z)-Icosadienoyl-CoA + 2 Ferricytochrome b5 + 2 H2O (R12168, EC 1.14.19.3). Catalysed by acyl-CoA 6-desaturase (Delta-6 desaturase): FADS2, 122451127.
  (8Z,11Z)-Icosadienoyl-CoA => (5Z,8Z,11Z)-Icosatrienoyl-CoA. (8Z,11Z)-Icosadienoyl-CoA + 2 Ferrocytochrome b5 + Oxygen + 2 H+ <=> (5Z,8Z,11Z)-Icosatrienoyl-CoA + 2 Ferricytochrome b5 + 2 H2O (R12169, EC 1.14.19.44). Catalysed by acyl-CoA (8-3)-desaturase (Delta-5 desaturase): FADS1 (122431165).
  (11Z,14Z,17Z)-Icosatrienoyl-CoA => (8Z,11Z,14Z,17Z)-Icosatetraenoyl-CoA. (11Z,14Z,17Z)-Icosatrienoyl-CoA + 2 Ferrocytochrome b5 + Oxygen + 2 H+ <=> (8Z,11Z,14Z,17Z)-Icosatetraenoyl-CoA + 2 Ferricytochrome b5 + 2 H2O (R12170, EC 1.14.19.3). Catalysed by acyl-CoA 6-desaturase (Delta-6 desaturase): FADS2, 122451127.
  (8Z,11Z,14Z,17Z)-Icosatetraenoyl-CoA => (5Z,8Z,11Z,14Z,17Z)-Icosapentaenoyl-CoA. (8Z,11Z,14Z,17Z)-Icosatetraenoyl-CoA + 2 Ferrocytochrome b5 + Oxygen + 2 H+ <=> (5Z,8Z,11Z,14Z,17Z)-Icosapentaenoyl-CoA + 2 Ferricytochrome b5 + 2 H2O (R11060, EC 1.14.19.44). Catalysed by acyl-CoA (8-3)-desaturase (Delta-5 desaturase): FADS1.
  (5Z,8Z,11Z,14Z,17Z)-Icosapentaenoyl-CoA => (5Z,8Z,11Z,14Z,17Z)-Icosapentaenoic acid. (5Z,8Z,11Z,14Z,17Z)-Icosapentaenoyl-CoA + H2O <=> CoA + (5Z,8Z,11Z,14Z,17Z)-Icosapentaenoic acid (R08179, EC 3.1.2.2). Catalysed by acyl-coenzyme A thioesterase 1/2/4: 122443831, 122443835, 122443832, 122443833, 122443834.
  (11Z,14Z)-Icosadienoyl-CoA => 8,11,14-Eicosatrienoyl-CoA. (11Z,14Z)-Icosadienoyl-CoA + 2 Ferrocytochrome b5 + Oxygen + 2 H+ <=> 8,11,14-Eicosatrienoyl-CoA + 2 Ferricytochrome b5 + 2 H2O (R12171, EC 1.14.19.3). Catalysed by acyl-CoA 6-desaturase (Delta-6 desaturase): FADS2, 122451127.
  8,11,14-Eicosatrienoyl-CoA => Dihomo-gamma-linolenate. 8,11,14-Eicosatrienoyl-CoA + H2O <=> CoA + Dihomo-gamma-linolenate (R08182, EC 3.1.2.2). Catalysed by acyl-coenzyme A thioesterase 1/2/4: 122443831, 122443835, 122443832, 122443833, 122443834.
  8,11,14-Eicosatrienoyl-CoA => Arachidonyl-CoA. 8,11,14-Eicosatrienoyl-CoA + 2 Ferrocytochrome b5 + Oxygen + 2 H+ <=> Arachidonyl-CoA + 2 Ferricytochrome b5 + 2 H2O (R11059, EC 1.14.19.44). Catalysed by acyl-CoA (8-3)-desaturase (Delta-5 desaturase): FADS1.
  Arachidonyl-CoA => Arachidonate. Arachidonyl-CoA + H2O <=> CoA + Arachidonate (R08183, EC 3.1.2.2). Catalysed by acyl-coenzyme A thioesterase 1/2/4: 122443831, 122443835, 122443832, 122443833, 122443834.
  Palmitoyl-CoA => Sapienoyl-CoA. Palmitoyl-CoA + 2 Ferrocytochrome b5 + Oxygen + 2 H+ <=> Sapienoyl-CoA + 2 Ferricytochrome b5 + 2 H2O (R12172, EC 1.14.19.3). Catalysed by acyl-CoA 6-desaturase (Delta-6 desaturase): FADS2, 122451127.
  Palmitoyl-CoA => Palmitoleoyl-CoA. Palmitoyl-CoA + 2 Ferrocytochrome b5 + Oxygen + 2 H+ <=> Palmitoleoyl-CoA + 2 Ferricytochrome b5 + 2 H2O (R12173, EC 1.14.19.1). Catalysed by stearoyl-CoA desaturase (Delta-9 desaturase): SCD, SCD5.

Other genes on the map:
  ELOVL1 (122437100): elongation of very long chain fatty acids protein 1 isoform X1 [K10247; EC 2.3.1.199]
  ELOVL2 (122429919): elongation of very long chain fatty acids protein 2 isoform X1 [K10205; EC 2.3.1.199]
  ELOVL3 (122445982): elongation of very long chain fatty acids protein 3 [K10248; EC 2.3.1.199]
  ELOVL4 (122422860): elongation of very long chain fatty acids protein 4 [K10249; EC 2.3.1.199]
  ELOVL5 (122429168): elongation of very long chain fatty acids protein 5 [K10244; EC 2.3.1.199]
  ELOVL7 (122454498): elongation of very long chain fatty acids protein 7 [K10250; EC 2.3.1.199]
  122431993: acyl-coenzyme A amino acid N-acyltransferase 2-like [K00659; EC 2.3.1.65, 3.1.2.27, 3.1.2.2]

This pathway is Biosynthesis of unsaturated fatty acids - Cervus canadensis (wapiti).
KEGG pathway ccad01040
Class: Metabolism > Lipid metabolism

Modules complete in this genome:
  Fatty acid elongation in endoplasmic reticulum (M00415)
  beta-Oxidation, peroxisome, VLCFA (M00861)
